Organism: Daucus carota
Source: MapMan bin assignment (PLAZA 5.0)

Exocyst complex (42):
DCAR_000589, DCAR_000798, DCAR_000799, DCAR_001326, DCAR_002847, DCAR_003072, DCAR_004411, DCAR_004415, DCAR_004416, DCAR_004417, DCAR_004418, DCAR_004419, DCAR_004421, DCAR_004422, DCAR_005302, DCAR_006011, DCAR_006249, DCAR_006330, DCAR_006948, DCAR_007488, DCAR_009123, DCAR_009175, DCAR_009600, DCAR_009877, DCAR_013169,
DCAR_013536, DCAR_014431, DCAR_014490, DCAR_014943, DCAR_018216, DCAR_018232, DCAR_019085, DCAR_019495, DCAR_019500, DCAR_020951, DCAR_022627, DCAR_022669, DCAR_022686, DCAR_024500, DCAR_024646, DCAR_025430, DCAR_026421

Exocytosis regulation (11):
DCAR_004130, DCAR_008062, DCAR_009735, DCAR_016354, DCAR_019193, DCAR_021230, DCAR_021409, DCAR_027817, DCAR_028129, DCAR_031210, DCAR_031672

Secretory (4):
DCAR_014676, DCAR_014704, DCAR_022180, DCAR_025293

MapMan bin: Vesicle trafficking > exocytic trafficking
Identifier: 22.5
Parent bin: Vesicle trafficking
Child terms with annotated genes: Vesicle trafficking > exocytic trafficking > Exocyst complex (42); Vesicle trafficking > exocytic trafficking > exocytosis regulation (11); Vesicle trafficking > exocytic trafficking > secretory vesicle trafficking (4)
